Vesicle trafficking > endocytic trafficking > clathrin-independent machinery
Lactuca sativa, MapMan bin assignment (PLAZA 5.0)

Identifier: 22.4.5
Parent bin: Vesicle trafficking > endocytic trafficking
Child terms with annotated genes: Vesicle trafficking > endocytic trafficking > clathrin-independent machinery > adapter protein (Flotillin) (8)

Vesicle trafficking > endocytic trafficking > clathrin-independent machinery > adapter protein (Flotillin) (8):
Lsat_1_v5_gn_1_88440 Lsat_1_v5_gn_2_33321 Lsat_1_v5_gn_6_20460 Lsat_1_v5_gn_6_20521 Lsat_1_v5_gn_6_20540 Lsat_1_v5_gn_6_20560 Lsat_1_v5_gn_6_20580 Lsat_1_v5_gn_6_20641
